# MELO3C009708 targets

Organism: Cucumis melo
Source: PlantRegMap
Method: promoter scan with the factor's binding motif, no further support

Genes with the motif in their promoter (1368):
MELO3C013629, MELO3C005165, MELO3C002818, MELO3C012205, MELO3C011835, MELO3C000352, MELO3C022917, MELO3C008727, MELO3C011912, MELO3C020078, MELO3C008058, MELO3C000183, MELO3C011569, MELO3C004749, MELO3C010412, MELO3C004407, MELO3C018353, MELO3C022815, MELO3C012090, MELO3C024314, MELO3C022206, MELO3C003423, MELO3C006947, MELO3C000570, MELO3C022644,
MELO3C016843, MELO3C009524, MELO3C022772, MELO3C023432, MELO3C006518, MELO3C006548, MELO3C026747, MELO3C019790, MELO3C008158, MELO3C008495, MELO3C005143, MELO3C007708, MELO3C009128, MELO3C007202, MELO3C016922, MELO3C010730, MELO3C018932, MELO3C011253, MELO3C025860, MELO3C001125, MELO3C010919, MELO3C016174, MELO3C016646, MELO3C025051, MELO3C025145,
MELO3C015172, MELO3C019911, MELO3C026253, MELO3C016683, MELO3C018653, MELO3C018886, MELO3C019826, MELO3C002890, MELO3C025651, MELO3C023819, MELO3C016426, MELO3C017696, MELO3C025478, MELO3C016018, MELO3C021269, MELO3C016723, MELO3C011822, MELO3C020304, MELO3C012174, MELO3C027072, MELO3C012043, MELO3C017971, MELO3C011008, MELO3C007445, MELO3C008260,
MELO3C027042, MELO3C003552, MELO3C013362, MELO3C021325, MELO3C019536, MELO3C012336, MELO3C026195, MELO3C012009, MELO3C008733, MELO3C012892, MELO3C009079, MELO3C006529, MELO3C018391, MELO3C018502, MELO3C010301, MELO3C003934, MELO3C017667, MELO3C018895, MELO3C024661, MELO3C027045, MELO3C017138, MELO3C005495, MELO3C017778, MELO3C023386, MELO3C013096,
MELO3C022194, MELO3C005162, MELO3C024387, MELO3C016672, MELO3C021385, MELO3C020507, MELO3C026468, MELO3C008308, MELO3C003198, MELO3C009829, MELO3C023017, MELO3C014680, MELO3C021141, MELO3C018448, MELO3C003512, MELO3C027030, MELO3C006207, MELO3C014567, MELO3C006977, MELO3C020737, MELO3C024580, MELO3C015677, MELO3C010832, MELO3C014267, MELO3C025263,
MELO3C014876, MELO3C017995, MELO3C025674, MELO3C017085, MELO3C024496, MELO3C008018, MELO3C007986, MELO3C012572, MELO3C006082, MELO3C004418, MELO3C005033, MELO3C018348, MELO3C020226, MELO3C016348, MELO3C005778, MELO3C019249, MELO3C019454, MELO3C010596, MELO3C015053, MELO3C022431, MELO3C017954, MELO3C006475, MELO3C010828, MELO3C011724, MELO3C004684,
MELO3C005061, MELO3C009036, MELO3C002488, MELO3C017727, MELO3C010048, MELO3C023252, MELO3C005964, MELO3C000609, MELO3C002035, MELO3C007629, MELO3C014031, MELO3C018430, MELO3C009466, MELO3C006597, MELO3C003283, MELO3C005179, MELO3C010453, MELO3C009314, MELO3C017530, MELO3C017174, MELO3C011492, MELO3C019605, MELO3C017399, MELO3C001755, MELO3C024870,
MELO3C025584, MELO3C022275, MELO3C001315, MELO3C017620, MELO3C025401, MELO3C014705, MELO3C026741, MELO3C016769, MELO3C022567, MELO3C016999, MELO3C026337, MELO3C008378, MELO3C009925, MELO3C011050, MELO3C012330, MELO3C025597, MELO3C018526, MELO3C019942, MELO3C022282, MELO3C005368, MELO3C003229, MELO3C026894, MELO3C016726, MELO3C011324, MELO3C004384,
MELO3C017143, MELO3C012990, MELO3C007539, MELO3C010299, MELO3C025739, MELO3C010784, MELO3C014367, MELO3C013420, MELO3C013896, MELO3C012614, MELO3C012864, MELO3C020754, MELO3C003459, MELO3C018056, MELO3C025777, MELO3C005699, MELO3C024537, MELO3C016588, MELO3C003503, MELO3C023254, MELO3C014727, MELO3C025256, MELO3C012966, MELO3C017218, MELO3C021201,
MELO3C021611, MELO3C013431, MELO3C014838, MELO3C016070, MELO3C003002, MELO3C025528, MELO3C005599, MELO3C013630, MELO3C003110, MELO3C000210, MELO3C026011, MELO3C016538, MELO3C011406, MELO3C013053, MELO3C017216, MELO3C022155, MELO3C003360, MELO3C021957, MELO3C013793, MELO3C023263, MELO3C020974, MELO3C007431, MELO3C020919, MELO3C025949, MELO3C009007,
MELO3C002559, MELO3C025317, MELO3C020617, MELO3C002615, MELO3C021248, MELO3C003412, MELO3C025808, MELO3C026414, MELO3C021292, MELO3C008359, MELO3C022843, MELO3C004125, MELO3C020123, MELO3C016390, MELO3C021341, MELO3C017441, MELO3C015111, MELO3C006033, MELO3C017050, MELO3C013709, MELO3C019647, MELO3C026423, MELO3C017234, MELO3C006371, MELO3C021130,
MELO3C016036, MELO3C022433, MELO3C013511, MELO3C017818, MELO3C002270, MELO3C018392, MELO3C018901, MELO3C012968, MELO3C003856, MELO3C008568, MELO3C022810, MELO3C006904, MELO3C015021, MELO3C015250, MELO3C019003, MELO3C007028, MELO3C005606, MELO3C024648, MELO3C022610, MELO3C019713, MELO3C004136, MELO3C010796, MELO3C020375, MELO3C017537, MELO3C000338,
MELO3C014122, MELO3C004877, MELO3C002377, MELO3C019264, MELO3C026237, MELO3C006199, MELO3C008581, MELO3C021798, MELO3C002567, MELO3C020864, MELO3C003413, MELO3C000686, MELO3C025227, MELO3C022360, MELO3C026069, MELO3C010213, MELO3C002602, MELO3C023156, MELO3C023330, MELO3C000320, MELO3C016903, MELO3C010742, MELO3C016103, MELO3C003819, MELO3C024707,
MELO3C021745, MELO3C007488, MELO3C016593, MELO3C000389, MELO3C025449, MELO3C025843, MELO3C022784, MELO3C019789, MELO3C014765, MELO3C005799, MELO3C002512, MELO3C017461, MELO3C003112, MELO3C024944, MELO3C007336, MELO3C025191, MELO3C008265, MELO3C025108, MELO3C022708, MELO3C010107, MELO3C004861, MELO3C019838, MELO3C010155, MELO3C024302, MELO3C011398,
MELO3C005238, MELO3C024436, MELO3C017288, MELO3C001419, MELO3C012816, MELO3C022501, MELO3C013458, MELO3C014486, MELO3C024133, MELO3C016929, MELO3C001936, MELO3C020281, MELO3C013112, MELO3C020126, MELO3C015220, MELO3C009057, MELO3C012545, MELO3C014812, MELO3C013306, MELO3C008316, MELO3C018702, MELO3C024117, MELO3C019706, MELO3C011730, MELO3C011457,
MELO3C016823, MELO3C002850, MELO3C014235, MELO3C008921, MELO3C022676, MELO3C006894, MELO3C014763, MELO3C024129, MELO3C022877, MELO3C022497, MELO3C026972, MELO3C007617, MELO3C019465, MELO3C004461, MELO3C012495, MELO3C020386, MELO3C012018, MELO3C023450, MELO3C008400, MELO3C012774, MELO3C025298, MELO3C020761, MELO3C027138, MELO3C001973, MELO3C023421,
MELO3C012827, MELO3C007188, MELO3C011145, MELO3C025458, MELO3C003163, MELO3C024725, MELO3C019491, MELO3C023785, MELO3C022817, MELO3C024861, MELO3C008433, MELO3C025758, MELO3C011089, MELO3C018067, MELO3C009094, MELO3C018461, MELO3C014183, MELO3C004310, MELO3C007365, MELO3C004288, MELO3C009873, MELO3C017924, MELO3C024535, MELO3C023549, MELO3C023507,
MELO3C003340, MELO3C012942, MELO3C019048, MELO3C004918, MELO3C007213, MELO3C023433, MELO3C004098, MELO3C012939, MELO3C003974, MELO3C020106, MELO3C011665, MELO3C027265, MELO3C020222, MELO3C009749, MELO3C020321, MELO3C014819, MELO3C008269, MELO3C026032, MELO3C023688, MELO3C015952, MELO3C020652, MELO3C008342, MELO3C016568, MELO3C003308, MELO3C014063,
MELO3C007243, MELO3C018117, MELO3C008530, MELO3C013173, MELO3C021545, MELO3C025697, MELO3C017517, MELO3C013501, MELO3C026445, MELO3C015812, MELO3C017974, MELO3C023048, MELO3C021777, MELO3C011055, MELO3C004361, MELO3C004022, MELO3C005073, MELO3C019397, MELO3C006523, MELO3C021757, MELO3C027164, MELO3C021029, MELO3C003919, MELO3C019701, MELO3C027233,
MELO3C007171, MELO3C019769, MELO3C013710, MELO3C016829, MELO3C005899, MELO3C024287, MELO3C024854, MELO3C026161, MELO3C019924, MELO3C025114, MELO3C023304, MELO3C013809, MELO3C023681, MELO3C023864, MELO3C014415, MELO3C019987, MELO3C011275, MELO3C019000, MELO3C007699, MELO3C000413, MELO3C015833, MELO3C005752, MELO3C022073, MELO3C019564, MELO3C025491,
MELO3C018474, MELO3C012321, MELO3C025121, MELO3C024899, MELO3C008970, MELO3C019660, MELO3C015454, MELO3C008261, MELO3C025204, MELO3C021553, MELO3C008376, MELO3C009657, MELO3C017120, MELO3C011461, MELO3C014227, MELO3C003555, MELO3C001469, MELO3C004657, MELO3C021169, MELO3C025372, MELO3C000441, MELO3C016425, MELO3C010092, MELO3C017738, MELO3C017979,
MELO3C012789, MELO3C017868, MELO3C014996, MELO3C003688, MELO3C002550, MELO3C026903, MELO3C023336, MELO3C004423, MELO3C017062, MELO3C002656, MELO3C013491, MELO3C020715, MELO3C005328, MELO3C008367, MELO3C008255, MELO3C016281, MELO3C009470, MELO3C005102, MELO3C003948, MELO3C008742, MELO3C022034, MELO3C013684, MELO3C019932, MELO3C003731, MELO3C011615,
MELO3C004694, MELO3C027374, MELO3C008766, MELO3C014039, MELO3C011879, MELO3C020147, MELO3C019745, MELO3C011135, MELO3C019461, MELO3C019759, MELO3C021682, MELO3C005406, MELO3C020583, MELO3C004680, MELO3C020517, MELO3C005005, MELO3C013013, MELO3C026188, MELO3C023518, MELO3C022970, MELO3C017071, MELO3C021179, MELO3C020072, MELO3C014502, MELO3C017649,
MELO3C020084, MELO3C011323, MELO3C015460, MELO3C010054, MELO3C007609, MELO3C016692, MELO3C027225, MELO3C000186, MELO3C002201, MELO3C005911, MELO3C027367, MELO3C009077, MELO3C025842, MELO3C018852, MELO3C002077, MELO3C006065, MELO3C003045, MELO3C008070, MELO3C015105, MELO3C025535, MELO3C012086, MELO3C015125, MELO3C014179, MELO3C007673, MELO3C026672,
MELO3C013104, MELO3C020695, MELO3C007854, MELO3C016991, MELO3C019009, MELO3C017264, MELO3C023672, MELO3C019173, MELO3C027288, MELO3C009518, MELO3C017012, MELO3C003322, MELO3C005357, MELO3C024283, MELO3C010400, MELO3C015702, MELO3C021846, MELO3C011096, MELO3C007575, MELO3C006355, MELO3C026561, MELO3C024579, MELO3C012234, MELO3C008042, MELO3C017724,
MELO3C004881, MELO3C026335, MELO3C016304, MELO3C015897, MELO3C013926, MELO3C008645, MELO3C009613, MELO3C012880, MELO3C007406, MELO3C016788, MELO3C013089, MELO3C015817, MELO3C026772, MELO3C012832, MELO3C006942, MELO3C002006, MELO3C022445, MELO3C021834, MELO3C003609, MELO3C003293, MELO3C015799, MELO3C012149, MELO3C027235, MELO3C010102, MELO3C012842,
MELO3C011607, MELO3C014192, MELO3C022364, MELO3C007687, MELO3C002767, MELO3C020278, MELO3C019772, MELO3C021399, MELO3C021738, MELO3C019375, MELO3C007316, MELO3C016118, MELO3C007451, MELO3C006976, MELO3C018079, MELO3C001088, MELO3C011774, MELO3C024355, MELO3C012607, MELO3C022005, MELO3C007657, MELO3C025825, MELO3C012454, MELO3C008122, MELO3C005838,
MELO3C016029, MELO3C012588, MELO3C024695, MELO3C021604, MELO3C020712, MELO3C012418, MELO3C018812, MELO3C024646, MELO3C020339, MELO3C006076, MELO3C006139, MELO3C006650, MELO3C012810, MELO3C006177, MELO3C014152, MELO3C020212, MELO3C024758, MELO3C018445, MELO3C025432, MELO3C017166, MELO3C019236, MELO3C025359, MELO3C010357, MELO3C009037, MELO3C018277,
MELO3C008078, MELO3C011653, MELO3C023944, MELO3C022246, MELO3C014162, MELO3C019878, MELO3C025638, MELO3C024212, MELO3C022566, MELO3C003230, MELO3C012945, MELO3C003801, MELO3C024150, MELO3C012849, MELO3C015990, MELO3C009101, MELO3C024358, MELO3C023291, MELO3C011936, MELO3C006530, MELO3C015082, MELO3C011693, MELO3C006941, MELO3C020633, MELO3C023901,
MELO3C011760, MELO3C007910, MELO3C025795, MELO3C008077, MELO3C006525, MELO3C015586, MELO3C020537, MELO3C020029, MELO3C015654, MELO3C024199, MELO3C015989, MELO3C023369, MELO3C017580, MELO3C018415, MELO3C009226, MELO3C012688, MELO3C015444, MELO3C020713, MELO3C016612, MELO3C027262, MELO3C012021, MELO3C002189, MELO3C003689, MELO3C010754, MELO3C009568,
MELO3C003416, MELO3C025996, MELO3C025745, MELO3C009701, MELO3C012078, MELO3C019430, MELO3C004559, MELO3C008526, MELO3C002969, MELO3C021031, MELO3C002545, MELO3C013911, MELO3C009266, MELO3C002266, MELO3C020080, MELO3C011399, MELO3C020325, MELO3C016545, MELO3C021056, MELO3C008904, MELO3C011267, MELO3C010256, MELO3C001345, MELO3C010251, MELO3C009107,
MELO3C007310, MELO3C011407, MELO3C005282, MELO3C024953, MELO3C006929, MELO3C005236, MELO3C011960, MELO3C013017, MELO3C010380, MELO3C012080, MELO3C005636, MELO3C002970, MELO3C002953, MELO3C007619, MELO3C004434, MELO3C017331, MELO3C012978, MELO3C016525, MELO3C004491, MELO3C002548, MELO3C018039, MELO3C008066, MELO3C004248, MELO3C007928, MELO3C017973,
MELO3C007286, MELO3C023906, MELO3C018621, MELO3C011423, MELO3C005444, MELO3C004723, MELO3C005098, MELO3C025176, MELO3C025703, MELO3C004699, MELO3C004044, MELO3C026548, MELO3C024190, MELO3C026949, MELO3C022423, MELO3C026282, MELO3C024864, MELO3C013175, MELO3C010920, MELO3C004439, MELO3C009378, MELO3C010882, MELO3C004897, MELO3C002283, MELO3C023948,
MELO3C002569, MELO3C018330, MELO3C020885, MELO3C016790, MELO3C008547, MELO3C014882, MELO3C016506, MELO3C023999, MELO3C024890, MELO3C011282, MELO3C007588, MELO3C010260, MELO3C018650, MELO3C023233, MELO3C005653, MELO3C002604, MELO3C009683, MELO3C022249, MELO3C008020, MELO3C007531, MELO3C013765, MELO3C013903, MELO3C012426, MELO3C016419, MELO3C025171,
MELO3C011727, MELO3C013502, MELO3C015074, MELO3C014574, MELO3C014555, MELO3C016355, MELO3C007952, MELO3C003079, MELO3C026752, MELO3C026792, MELO3C013348, MELO3C012904, MELO3C027022, MELO3C014587, MELO3C017460, MELO3C003016, MELO3C002781, MELO3C002920, MELO3C007877, MELO3C022091, MELO3C022897, MELO3C009092, MELO3C025250, MELO3C017682, MELO3C011922,
MELO3C003914, MELO3C007032, MELO3C009643, MELO3C017442, MELO3C018830, MELO3C026308, MELO3C007244, MELO3C013990, MELO3C005420, MELO3C026833, MELO3C006370, MELO3C000830, MELO3C010578, MELO3C023441, MELO3C002025, MELO3C013206, MELO3C010915, MELO3C024393, MELO3C016037, MELO3C026515, MELO3C023830, MELO3C008940, MELO3C015631, MELO3C002707, MELO3C007208,
MELO3C005740, MELO3C008675, MELO3C024132, MELO3C014977, MELO3C025978, MELO3C024064, MELO3C017826, MELO3C015265, MELO3C005902, MELO3C002619, MELO3C017498, MELO3C014224, MELO3C010187, MELO3C020271, MELO3C012430, MELO3C016989, MELO3C004728, MELO3C002314, MELO3C003050, MELO3C005723, MELO3C025271, MELO3C000180, MELO3C021543, MELO3C020234, MELO3C025498,
MELO3C016471, MELO3C010465, MELO3C011481, MELO3C003755, MELO3C009405, MELO3C018814, MELO3C007444, MELO3C012657, MELO3C003160, MELO3C021949, MELO3C006161, MELO3C014329, MELO3C013812, MELO3C016917, MELO3C002801, MELO3C003117, MELO3C015469, MELO3C020404, MELO3C026031, MELO3C026662, MELO3C019734, MELO3C007392, MELO3C016447, MELO3C012805, MELO3C020010,
MELO3C019087, MELO3C005099, MELO3C022260, MELO3C009532, MELO3C021494, MELO3C023771, MELO3C000182, MELO3C006642, MELO3C012934, MELO3C014860, MELO3C022587, MELO3C022857, MELO3C008699, MELO3C023324, MELO3C016330, MELO3C022314, MELO3C003815, MELO3C020309, MELO3C014696, MELO3C016519, MELO3C003580, MELO3C010233, MELO3C001070, MELO3C006376, MELO3C017523,
MELO3C002226, MELO3C002436, MELO3C018866, MELO3C011860, MELO3C021150, MELO3C022960, MELO3C021224, MELO3C021045, MELO3C026945, MELO3C011691, MELO3C007942, MELO3C027207, MELO3C003306, MELO3C021186, MELO3C010762, MELO3C026243, MELO3C018491, MELO3C019818, MELO3C009035, MELO3C006287, MELO3C024528, MELO3C023059, MELO3C003526, MELO3C005811, MELO3C020038,
MELO3C016079, MELO3C008621, MELO3C013980, MELO3C017714, MELO3C016815, MELO3C022900, MELO3C019224, MELO3C002555, MELO3C010027, MELO3C017049, MELO3C025216, MELO3C004408, MELO3C017478, MELO3C000295, MELO3C000091, MELO3C024070, MELO3C026820, MELO3C007967, MELO3C020726, MELO3C023378, MELO3C003202, MELO3C015467, MELO3C005038, MELO3C026627, MELO3C001336,
MELO3C004525, MELO3C005697, MELO3C007462, MELO3C017597, MELO3C021044, MELO3C021151, MELO3C015878, MELO3C017887, MELO3C023932, MELO3C021407, MELO3C003992, MELO3C026596, MELO3C004153, MELO3C024860, MELO3C027103, MELO3C010613, MELO3C004697, MELO3C010806, MELO3C025524, MELO3C020970, MELO3C009291, MELO3C005142, MELO3C014601, MELO3C013341, MELO3C007475,
MELO3C004422, MELO3C026375, MELO3C024191, MELO3C007888, MELO3C008808, MELO3C023294, MELO3C011502, MELO3C003104, MELO3C018361, MELO3C018363, MELO3C016317, MELO3C019497, MELO3C004842, MELO3C023628, MELO3C026157, MELO3C011684, MELO3C026711, MELO3C022768, MELO3C025786, MELO3C016127, MELO3C002036, MELO3C026376, MELO3C007226, MELO3C002310, MELO3C025246,
MELO3C026430, MELO3C014842, MELO3C002164, MELO3C014867, MELO3C002154, MELO3C006078, MELO3C016955, MELO3C008106, MELO3C026500, MELO3C026443, MELO3C008702, MELO3C012663, MELO3C002481, MELO3C002084, MELO3C026021, MELO3C019243, MELO3C025233, MELO3C010607, MELO3C014292, MELO3C027339, MELO3C013197, MELO3C026109, MELO3C024714, MELO3C017528, MELO3C007627,
MELO3C007944, MELO3C014283, MELO3C019727, MELO3C016781, MELO3C006683, MELO3C009946, MELO3C003425, MELO3C017772, MELO3C007731, MELO3C021060, MELO3C016605, MELO3C022389, MELO3C023240, MELO3C002897, MELO3C022673, MELO3C023036, MELO3C010677, MELO3C022017, MELO3C011333, MELO3C003943, MELO3C013004, MELO3C009647, MELO3C014383, MELO3C005169, MELO3C009073,
MELO3C006915, MELO3C021628, MELO3C003888, MELO3C024042, MELO3C008612, MELO3C021477, MELO3C016594, MELO3C015958, MELO3C021140, MELO3C011592, MELO3C015701, MELO3C007746, MELO3C002340, MELO3C014814, MELO3C027276, MELO3C021116, MELO3C024395, MELO3C004286, MELO3C018862, MELO3C012936, MELO3C012925, MELO3C023416, MELO3C022576, MELO3C021393, MELO3C003830,
MELO3C013800, MELO3C016231, MELO3C016838, MELO3C024869, MELO3C017997, MELO3C009603, MELO3C008280, MELO3C016589, MELO3C017373, MELO3C024025, MELO3C024819, MELO3C000649, MELO3C016303, MELO3C009396, MELO3C022651, MELO3C004545, MELO3C014228, MELO3C005944, MELO3C002046, MELO3C006499, MELO3C014556, MELO3C010855, MELO3C021097, MELO3C015705, MELO3C015233,
MELO3C008251, MELO3C003615, MELO3C005426, MELO3C021684, MELO3C011915, MELO3C013539, MELO3C011830, MELO3C013523, MELO3C027319, MELO3C024790, MELO3C025918, MELO3C003793, MELO3C010073, MELO3C007517, MELO3C006554, MELO3C002758, MELO3C017473, MELO3C003261, MELO3C014083, MELO3C015180, MELO3C015385, MELO3C007385, MELO3C008881, MELO3C019555, MELO3C026023,
MELO3C020765, MELO3C024083, MELO3C022520, MELO3C010675, MELO3C018100, MELO3C004373, MELO3C010944, MELO3C020989, MELO3C026656, MELO3C008065, MELO3C012577, MELO3C014553, MELO3C021572, MELO3C021121, MELO3C008815, MELO3C010483, MELO3C010421, MELO3C005621, MELO3C013477, MELO3C024664, MELO3C016664, MELO3C008081, MELO3C003906, MELO3C022924, MELO3C005933,
MELO3C009220, MELO3C022318, MELO3C017268, MELO3C006633, MELO3C010785, MELO3C013907, MELO3C020393, MELO3C015120, MELO3C006800, MELO3C018050, MELO3C026398, MELO3C006986, MELO3C004443, MELO3C020657, MELO3C019065, MELO3C014566, MELO3C024214, MELO3C022420, MELO3C009482, MELO3C025053, MELO3C015280, MELO3C023642, MELO3C010812, MELO3C024149, MELO3C012532,
MELO3C017330, MELO3C020723, MELO3C027274, MELO3C006109, MELO3C011743, MELO3C027391, MELO3C025189, MELO3C009804, MELO3C017482, MELO3C010179, MELO3C024837, MELO3C008423, MELO3C025504, MELO3C005889, MELO3C002524, MELO3C002990, MELO3C026364, MELO3C024300, MELO3C001939, MELO3C007371, MELO3C007046, MELO3C023108, MELO3C003481, MELO3C002649, MELO3C024847,
MELO3C005941, MELO3C010404, MELO3C023089, MELO3C004244, MELO3C005410, MELO3C023962, MELO3C002898, MELO3C008207, MELO3C014442, MELO3C026488, MELO3C005910, MELO3C006453, MELO3C011700, MELO3C009067, MELO3C010679, MELO3C020171, MELO3C010392, MELO3C021098, MELO3C008609, MELO3C027205, MELO3C025158, MELO3C018271, MELO3C019124, MELO3C018943, MELO3C005323,
MELO3C005796, MELO3C003062, MELO3C009428, MELO3C012877, MELO3C002632, MELO3C009164, MELO3C013130, MELO3C008934, MELO3C014223, MELO3C024863, MELO3C008983, MELO3C006345, MELO3C009929, MELO3C003687, MELO3C018743, MELO3C010689, MELO3C014917, MELO3C018183, MELO3C017592, MELO3C008590, MELO3C025149, MELO3C012187, MELO3C023942, MELO3C010612, MELO3C002249,
MELO3C015418, MELO3C021247, MELO3C026309, MELO3C027183, MELO3C003574, MELO3C020085, MELO3C015757, MELO3C027378, MELO3C025477, MELO3C002906, MELO3C015140, MELO3C025814, MELO3C002465, MELO3C017929, MELO3C025325, MELO3C023863, MELO3C011297, MELO3C009986, MELO3C007232, MELO3C016560, MELO3C012227, MELO3C020763, MELO3C021748, MELO3C002580, MELO3C000605,
MELO3C020831, MELO3C022304, MELO3C024529, MELO3C004110, MELO3C025261, MELO3C027252, MELO3C002475, MELO3C006429, MELO3C010396, MELO3C025044, MELO3C025599, MELO3C012354, MELO3C000726, MELO3C016777, MELO3C005784, MELO3C019529, MELO3C016026, MELO3C022975
